Fatty acid degradation - Treponema ruminis
KEGG pathway tri00071
Organism: Treponema ruminis (Prokaryotes > Bacteria > Spirochaetota > Treponema)
Genes are placed on KEGG's reference pathway by orthology. The organism may not use every step.
Class: Metabolism > Lipid metabolism

## Reactions
* Hexadecanoic acid <=> Palmitoyl-CoA. ATP + Hexadecanoic acid + CoA <=> AMP + Palmitoyl-CoA + Diphosphate (R01280, EC 6.2.1.3). Catalysed by long-chain-fatty-acid---CoA ligase: DYE50_07775.
* Primary alcohol <=> Aldehyde. Primary alcohol + NAD+ <=> Aldehyde + NADH + H+ (R00623, EC 1.1.1.1). Catalysed by acetaldehyde dehydrogenase / alcohol dehydrogenase: DYE50_11600.

## Modules complete in this genome
* beta-Oxidation, acyl-CoA synthesis (M00086)
